Murein Biosynthesis in Geodermatophilus taihuensis DSM 45962
Subsystem of EMBL GEMs Geodermatophilus taihuensis DSM 45962, a genome-scale metabolic model of Geodermatophilus taihuensis DSM 45962. It holds 10 reactions and 5 genes.
The model file names no subsystems; reactions are grouped by the subsystem or pathway that their identifiers have in BiGG, VMH, KEGG or MetaCyc, so a group may be only a fragment of its pathway.

1. Murein D,D-carboxypeptidase (murein5p3p) (periplasm), EC 3.4.16.4
   H2O + Two linked disacharide pentapeptide and tripeptide murein units (uncrosslinked, middle of chain) → D-Alanine + Two linked disacharide tetrapeptide and tripeptide murein units (uncrosslinked, middle of chain)  (periplasm)
   Genes: WP_091557339.1

2. Murein polymerizing transglycosylase
   2 Undecaprenyl-diphospho-N-acetylmuramoyl-(N-acetylglucosamine)-L-ala-D-glu-meso-2,6-diaminopimeloyl-D-ala-D-ala [cytosol] → 2 H+ [cytosol] + 2 Undecaprenyl diphosphate [cytosol] + Two linked disacharide pentapeptide murein units (uncrosslinked, middle of chain) [periplasm]
   Genes: WP_091553545.1 or WP_091553666.1 or WP_091556659.1 or (WP_091556101.1 and WP_091556659.1)

3. Murein crosslinking transpeptidase 1A:(A2pm->D-ala) (periplasm)
   Two linked disacharide pentapeptide murein units (uncrosslinked, middle of chain) → D-Alanine + Two disacharide linked murein units, pentapeptide crosslinked tetrapeptide (A2pm->D-ala) (middle of chain)  (periplasm)
   Genes: WP_091553545.1 or WP_091556659.1

4. Murein D,D-carboxypeptidase (murein5px4p) (periplasm), EC 3.4.16.4
   H2O + Two disacharide linked murein units, pentapeptide crosslinked tetrapeptide (A2pm->D-ala) (middle of chain) → D-Alanine + Two disacharide linked murein units, tetrapeptide corsslinked tetrapeptide (A2pm->D-ala) (middle of chain)  (periplasm)
   Genes: WP_091557339.1

5. Murein crosslinking transpeptidase 1B:(A2pm->A2pm) (periplasm)
   Two linked disacharide pentapeptide murein units (uncrosslinked, middle of chain) → D-Alanyl-D-alanine + Two disacharide linked murein units, pentapeptide corsslinked tripeptide (A2pm->A2pm) (middle of chain)  (periplasm)
   Genes: WP_091553545.1 or WP_091556659.1

6. Murein D,D-carboxypeptidase (murein5p5p) (periplasm), EC 3.4.16.4
   H2O + Two linked disacharide pentapeptide murein units (uncrosslinked, middle of chain) → D-Alanine + Two linked disacharide pentapeptide and tetrapeptide murein units (uncrosslinked, middle of chain)  (periplasm)
   Genes: WP_091557339.1

7. Murein D,D-carboxypeptidase (murein5p4p) (periplasm), EC 3.4.16.4
   H2O + Two linked disacharide pentapeptide and tetrapeptide murein units (uncrosslinked, middle of chain) → D-Alanine + Two linked disacharide tetrapeptide murein units (uncrosslinked, middle of chain)  (periplasm)
   Genes: WP_091557339.1

8. Murein polymerizing transglycosylase 2 (three linked units)
   Undecaprenyl-diphospho-N-acetylmuramoyl-(N-acetylglucosamine)-L-ala-D-glu-meso-2,6-diaminopimeloyl-D-ala-D-ala [cytosol] + Two linked disacharide pentapeptide murein units (uncrosslinked, middle of chain) [periplasm] → H+ [cytosol] + Undecaprenyl diphosphate [cytosol] + Three linked disacharide pentapeptide murein units (uncrosslinked, middle of chain) [periplasm]
   Genes: WP_091556659.1 or (WP_091556101.1 and WP_091556659.1)

9. Murein crosslinking transpeptidase 1A:(A2pm->D-ala) (periplasm)
   Three linked disacharide pentapeptide murein units (uncrosslinked, middle of chain) → 2 D-Alanine + Three disacharide linked murein units (pentapeptide crosslinked tetrapeptide (A2pm->D-ala) tetrapeptide corsslinked tetrapeptide (A2pm->D-ala)) (middle of chain)  (periplasm)
   Genes: WP_091553545.1 or WP_091556659.1

10. Murein D,D-carboxypeptidase (murein5px4px4p) (periplasm), EC 3.4.16.4
   H2O + Three disacharide linked murein units (pentapeptide crosslinked tetrapeptide (A2pm->D-ala) tetrapeptide corsslinked tetrapeptide (A2pm->D-ala)) (middle of chain) → D-Alanine + Three disacharide linked murein units (tetrapeptide crosslinked tetrapeptide (A2pm->D-ala) & tetrapeptide corsslinked tetrapeptide (A2pm->D-ala)) (middle of chain)  (periplasm)
   Genes: WP_091557339.1

Genes: WP_091553545.1, WP_091556659.1, WP_091557339.1, WP_091553666.1, WP_091556101.1